# Chloroalkane and chloroalkene degradation - Geoalkalibacter subterraneus
KEGG pathway gsb00625
Organism: Geoalkalibacter subterraneus (Prokaryotes > Bacteria > Thermodesulfobacteriota > Geoalkalibacter)
Projected from a reference pathway through KEGG orthologs, so not all of it need apply to this organism.
Class: Metabolism > Xenobiotics biodegradation and metabolism

Reactions
  trans-3-Chloro-2-propene-1-ol => trans-3-Chloroallyl aldehyde. trans-3-Chloro-2-propene-1-ol + NAD+ <=> trans-3-Chloroallyl aldehyde + NADH + H+ (R05233, EC 1.1.1.1). Catalysed by alcohol dehydrogenase: GSUB_05235.
  cis-3-Chloro-2-propene-1-ol => cis-3-Chloroallyl aldehyde. cis-3-Chloro-2-propene-1-ol + NAD+ <=> cis-3-Chloroallyl aldehyde + NADH + H+ (R05234, EC 1.1.1.1). Catalysed by alcohol dehydrogenase: GSUB_05235.
